D-alanine biosynthesis in Caballeronia terrestris

Class: Amino-acid biosynthesis. Proteins placed by automatic annotation (unreviewed entries).

Sub-pathway: D-alanine from L-alanine
Step 1 of 1: alanine racemase (EC 5.1.1.1). Genes: AWB67_04035 (A0A158JML4)
  L-alanine = D-alanine [RHEA:20249]
